Pyridoxal 5'-phosphate salvage in Fibroporia radiculosa

Class: Cofactor metabolism. Proteins placed by automatic annotation (unreviewed entries).

Other members. Genes: FIBRA_05656 (J4HXW8)
